Organism: Lactobacillus apis. Proteins placed by automatic annotation (unreviewed entries).

Sub-pathway: adenosylcobalamin from cob(II)yrinate a,c-diamide
Step 2 of 7: corrinoid adenosyltransferase (EC 2.5.1.17). Genes: JF72_00570 (A0A0F4LUV8)
  2 cob(II)yrinate a,c diamide + reduced [electron-transfer flavoprotein] + 2 ATP = 2 adenosylcob(III)yrinate a,c-diamide + 2 triphosphate + oxidized [electron-transfer flavoprotein] + 3 H(+) [RHEA:11528]
  2 cob(II)alamin + reduced [electron-transfer flavoprotein] + 2 ATP = 2 adenosylcob(III)alamin + 2 triphosphate + oxidized [electron-transfer flavoprotein] + 3 H(+) [RHEA:28671]

Pathway: adenosylcobalamin biosynthesis (cofactor biosynthesis) in Lactobacillus apis.
